Trait: macrophage migration trait
Species: Mus musculus
Database: Rat Genome Database Vertebrate Trait annotations
Description: Any measurable or observable characteristic related to the directed and orderly movement of macrophages from point to point.
Identifier: VT:0003799
Parent terms: is a macrophage physiology trait; is a leukocyte migration trait
Evidence codes: ISO sequence orthology

Genes annotated directly (1):
- Nr4a1 (nuclear receptor subfamily 4, group A, member 1): ISO PMID:24722447
